# RNA biosynthesis > RNA polymerase II-dependent transcription > transcription initiation > TFIIf basal transcription factor heterodimer > subunit beta

Organism: Chenopodium quinoa
Source: MapMan bin assignment (MapMan store resource 546)

Genes assigned to this bin (4):
aur62014448-ra aur62020762-ra aur62027950-ra aur62034549-ra

Identifier: 15.3.3.4.2
Parent bin: RNA biosynthesis > RNA polymerase II-dependent transcription > transcription initiation > TFIIf basal transcription factor heterodimer
